Phosphatidylinositol signaling pathway in Patagioenas fasciata monilis

Class: Signal transduction. Proteins placed by automatic annotation (unreviewed entries).

Member. Genes: INPP4A (AV530_012517, A0A1V4JBC1)
  1D-myo-inositol 3,4-bisphosphate + H2O = 1D-myo-inositol 3-phosphate + phosphate [RHEA:43388]
  1D-myo-inositol 1,3,4-trisphosphate + H2O = 1D-myo-inositol 1,3-bisphosphate + phosphate [RHEA:43392]
Member. Genes: INPP4A (AV530_012517, A0A1V4JCJ7)
  1D-myo-inositol 1,3,4-trisphosphate + H2O = 1D-myo-inositol 1,3-bisphosphate + phosphate [RHEA:43392]
  1D-myo-inositol 3,4-bisphosphate + H2O = 1D-myo-inositol 3-phosphate + phosphate [RHEA:43388]
